MapMan bin: Protein translocation > mitochondrion > inner mitochondrion membrane TIM22 insertion system > component Tim10
Species: Solanum tuberosum
Database: MapMan bin assignment (PLAZA 5.0)
Identifier: 23.2.4.4
Parent bin: Protein translocation > mitochondrion > inner mitochondrion membrane TIM22 insertion system

Genes assigned to this bin (2):
- LOC102592953 (mitochondrial import inner membrane translocase subunit TIM10-like)
- LOC102595292 (mitochondrial import inner membrane translocase subunit TIM10-like)
